Organism: Pseudomonas syringae pv. pisi str. 1704B. Proteins placed by automatic annotation (unreviewed entries).

Member: enoyl-CoA hydratase (EC 4.2.1.17); 3-hydroxyacyl-CoA dehydrogenase (EC 1.1.1.35); 3-hydroxybutyryl-CoA epimerase (EC 5.1.2.3); Delta(3)-Delta(2)-enoyl-CoA isomerase (EC 5.3.3.8). Genes: fadB (PSYPI_28144, F3GFY2)
  a (3S)-3-hydroxyacyl-CoA = a (2E)-enoyl-CoA + H2O [RHEA:16105]
  a (3S)-3-hydroxyacyl-CoA + NAD(+) = a 3-oxoacyl-CoA + NADH + H(+) [RHEA:22432]
  a 4-saturated-(3S)-3-hydroxyacyl-CoA = a (3E)-enoyl-CoA + H2O [RHEA:20724]
  (3S)-3-hydroxybutanoyl-CoA = (3R)-3-hydroxybutanoyl-CoA [RHEA:21760]
  a (3E)-enoyl-CoA = a 4-saturated (2E)-enoyl-CoA [RHEA:45228]
  a (3Z)-enoyl-CoA = a 4-saturated (2E)-enoyl-CoA [RHEA:45900]
Member: long-chain-acyl-CoA dehydrogenase (EC 1.3.8.8); medium-chain acyl-CoA dehydrogenase (EC 1.3.8.7). Genes: fadE (PSYPI_24164, F3GDV1)
  a long-chain 2,3-saturated fatty acyl-CoA + oxidized [electron-transfer flavoprotein] + H(+) = a long-chain (2E)-enoyl-CoA + reduced [electron-transfer flavoprotein] [RHEA:17721]
  a medium-chain 2,3-saturated fatty acyl-CoA + oxidized [electron-transfer flavoprotein] + H(+) = a medium-chain (2E)-enoyl-CoA + reduced [electron-transfer flavoprotein] [RHEA:14477]
Member: acetyl-CoA C-acyltransferase (EC 2.3.1.16). Genes: fadA (PSYPI_28139, F3GFY1)
  an acyl-CoA + acetyl-CoA = a 3-oxoacyl-CoA + CoA [RHEA:21564]
Other members. Genes: PSYPI_25749 (F3GEM9)

Pathway: fatty acid beta-oxidation (lipid metabolism) in Pseudomonas syringae pv. pisi str. 1704B.
